Organism: Chondrus crispus
Source: MapMan bin assignment (Mercator4 X4, Ensembl Plants 39)

Genes assigned to this bin (1):
- CHC_T00006343001 (hypothetical protein)

MapMan bin: Solute transport > primary active transport > P-type ATPase superfamily > P2 family > ACA P2B-type calcium cation-transporting ATPase
Identifier: 24.1.2.2.2
Parent bin: Solute transport > primary active transport > P-type ATPase superfamily > P2 family
